Beta-alanine biosynthesis in Phainopepla nitens

Class: Amino-acid biosynthesis. Proteins placed by automatic annotation (unreviewed entries).

Member: dihydropyrimidine dehydrogenase (NADP(+)) (EC 1.3.1.2). Genes: Dpyd (PHANIT_R12503, A0A7L1ULM7)
  5,6-dihydrouracil + NADP(+) = uracil + NADPH + H(+) [RHEA:18093]
  5,6-dihydrothymine + NADP(+) = thymine + NADPH + H(+) [RHEA:58284]
